A KEGG organism pathway
Organism: Dickeya ananatis (Prokaryotes > Bacteria > Enterobacteria > Dickeya)
The steps and any description are KEGG's general ones. This genome's genes are matched to them by orthology.
Only part of this genome's gene assignments is listed here.

[Genes]
- gspC (V6C41_01050): general secretion pathway protein C [K02452]
- gspD (V6C41_01045): general secretion pathway protein D [K02453]
- gspE (V6C41_01040): (GenBank) type II secretion system ATPase GspE [K02454; EC 7.4.2.8]
- gspF (V6C41_01035): general secretion pathway protein F [K02455]
- gspG (V6C41_01030): general secretion pathway protein G [K02456]
- gspH (V6C41_01025): general secretion pathway protein H [K02457]
- gspI (V6C41_01020): general secretion pathway protein I [K02458]
- gspJ (V6C41_01015): general secretion pathway protein J [K02459]
- gspK (V6C41_01010): general secretion pathway protein K [K02460]
- gspL (V6C41_01005): general secretion pathway protein L [K02461]
- V6C41_00995: A24 family peptidase [K02464; EC 3.4.23.43, 2.1.1.-]
- outS (V6C41_01060): general secretion pathway protein S [K02465]
- secA (V6C41_04590): (GenBank) preprotein translocase subunit SecA [K03070; EC 7.4.2.8]
- secB (V6C41_08105): preprotein translocase subunit SecB [K03071]
- secE (V6C41_09395): preprotein translocase subunit SecE [K03073]
- secF (V6C41_13270): preprotein translocase subunit SecF [K03074]
- secG (V6C41_11280): preprotein translocase subunit SecG [K03075]
- secY (V6C41_05755): preprotein translocase subunit SecY [K03076]
- tatA (V6C41_08010): sec-independent protein translocase protein TatA [K03116]
- tatB (V6C41_08005): sec-independent protein translocase protein TatB [K03117]
- tatC (V6C41_08000): sec-independent protein translocase protein TatC [K03118]
- virB10 (V6C41_15515): type IV secretion system protein VirB10 [K03195]
- virB11 (V6C41_15510): (GenBank) P-type DNA transfer ATPase VirB11 [K03196; EC 7.4.2.8]
- V6C41_15550: VirB3 family type IV secretion system protein [K03199; EC 7.4.2.8]
- virB9 (V6C41_15520): type IV secretion system protein VirB9 [K03204]
- yajC (V6C41_13260): preprotein translocase subunit YajC [K03210]
- yidC (V6C41_08900): YidC/Oxa1 family membrane protein insertase [K03217]
- sctJ (V6C41_19465): type III secretion protein J [K03222]
- sctL (V6C41_19455): type III secretion protein L [K03223]
- sctN (V6C41_19515): (GenBank) type III secretion system ATPase SctN [K03224; EC 7.4.2.8]
- sctQ (V6C41_19530): type III secretion protein Q [K03225]
- sctS (V6C41_19540): type III secretion protein S [K03227]
- sctT (V6C41_19545): type III secretion protein T [K03228]
- sctU (V6C41_19550): type III secretion protein U [K03229]
- sctV (V6C41_19505): type III secretion protein V [K03230]
- tatE (V6C41_13895): sec-independent protein translocase protein TatE [K03425]
- sctW (V6C41_19500): type III secretion protein W [K04058]
- tssM (V6C41_14790): type VI secretion system protein ImpL [K11891]
- icmH (V6C41_14765): type VI secretion system protein ImpK [K11892]
- tssJ (V6C41_14755): type VI secretion system protein VasD [K11906]
- tssH (V6C41_14770): type VI secretion system protein VasG [K11907]
- tolC (V6C41_10005): outer membrane protein [K12340]
- secM (V6C41_04595): secretion monitor [K13301]

The pathway described above: Bacterial secretion system - Dickeya ananatis
KEGG pathway dad03070
Class: Environmental Information Processing > Membrane transport
